Carbon fixation pathways in prokaryotes - Proteiniborus sp. MB09-C3
KEGG pathway prom00720
Organism: Proteiniborus sp. MB09-C3 (Prokaryotes > Bacteria > Clostridia > Proteiniborus)
Genes are placed on KEGG's reference pathway by orthology. The organism may not use every step.
Only part of this genome's gene assignments is listed here.
Class: Metabolism > Energy metabolism

Reactions:
- (S)-Methylmalonyl-CoA => (R)-Methylmalonyl-CoA. (R)-Methylmalonyl-CoA <=> (S)-Methylmalonyl-CoA (R02765, EC 5.1.99.1). Catalysed by methylmalonyl-CoA/ethylmalonyl-CoA epimerase: mce (QO263_04965).
- (R)-Methylmalonyl-CoA <=> Succinyl-CoA (R00833, EC 5.4.99.2). Catalysed by methylmalonyl-CoA mutase, C-terminal domain: QO263_04955.
- Acetoacetyl-CoA => Acetyl-CoA. 2 Acetyl-CoA <=> CoA + Acetoacetyl-CoA (R00238, EC 2.3.1.9). Catalysed by acetyl-CoA C-acetyltransferase: QO263_00270, QO263_00275, QO263_00300, QO263_00755, QO263_05165, QO263_09645, QO263_15240.
- Acetyl-CoA => Pyruvate. 2 Reduced ferredoxin + Acetyl-CoA + CO2 + 2 H+ <=> 2 Oxidized ferredoxin + Pyruvate + CoA (R01196, EC 1.2.7.1, 1.2.7.11). Catalysed by 2-oxoglutarate/2-oxoacid ferredoxin oxidoreductase subunit alpha: QO263_06295, QO263_12430; 2-oxoglutarate/2-oxoacid ferredoxin oxidoreductase subunit beta: QO263_06300, QO263_12425; pyruvate-ferredoxin/flavodoxin oxidoreductase: nifJ (QO263_07245), nifJ (QO263_16250).
- Acetyl-CoA => Pyruvate. Pyruvate + CoA + Oxidized flavodoxin <=> Acetyl-CoA + CO2 + Reduced flavodoxin (R10866, EC 1.2.8.1). Catalysed by pyruvate-ferredoxin/flavodoxin oxidoreductase: nifJ.
- Pyruvate => Phosphoenolpyruvate. ATP + Pyruvate + H2O <=> AMP + Phosphoenolpyruvate + Orthophosphate (R00199, EC 2.7.9.2). Catalysed by pyruvate, water dikinase: ppsA (QO263_15455).
- Succinyl-CoA => 2-Oxoglutarate. 2 Reduced ferredoxin + Succinyl-CoA + CO2 + 2 H+ <=> 2 Oxidized ferredoxin + 2-Oxoglutarate + CoA (R01197, EC 1.2.7.11, 1.2.7.3). Catalysed by 2-oxoglutarate/2-oxoacid ferredoxin oxidoreductase subunit alpha: QO263_06295, QO263_12430; 2-oxoglutarate/2-oxoacid ferredoxin oxidoreductase subunit beta: QO263_06300, QO263_12425.
- Acetyl-CoA <=> Acetyl phosphate. Acetyl-CoA + Orthophosphate <=> CoA + Acetyl phosphate (R00230, EC 2.3.1.8). Catalysed by putative phosphotransacetylase: QO263_14045.

Modules complete in this genome:
- Phosphate acetyltransferase-acetate kinase pathway, acetyl-CoA => acetate (M00579)
